Organism: Mycoavidus cysteinexigens B1EB, genome GCF_003966915.1 (Betaproteobacteria); 22 of 26 orthologous groups of one pathway present.

- AlaS, Alanyl-tRNA synthetase (COG0013; EC 6.1.1.7): MCB1EB_RS00820 (WP_045363616.1, 888 aa)
- ArgS, Arginyl-tRNA synthetase (COG0018; EC 6.1.1.19): MCB1EB_RS11310 (WP_045364175.1, 589 aa)
- AspS, Aspartyl-tRNA synthetase (COG0173; EC 6.1.1.12): MCB1EB_RS01860 (WP_045363305.1, 600 aa)
- CysS, Cysteinyl-tRNA synthetase (COG0215; EC 6.1.1.16): MCB1EB_RS05555 (WP_045362290.1, 463 aa)
- GatA, Asp-tRNAAsn/Glu-tRNAGln amidotransferase A subunit or related amidase (COG0154; EC 6.3.5.7): MCB1EB_RS04120 (WP_045362768.1, 457 aa), MCB1EB_RS11615 (WP_045364072.1, 507 aa)
- GatB, Asp-tRNAAsn/Glu-tRNAGln amidotransferase B subunit (COG0064): MCB1EB_RS11620 (WP_045364070.1, 498 aa)
- GatC, Asp-tRNAAsn/Glu-tRNAGln amidotransferase C subunit (COG0721): MCB1EB_RS11610 (WP_045364074.1, 99 aa)
- GlyS, Glycyl-tRNA synthetase beta subunit (COG0751; EC 6.1.1.14): MCB1EB_RS09875 (WP_045364701.1, 699 aa)
- GlyQ, Glycyl-tRNA synthetase alpha subunit (COG0752; EC 6.1.1.14): MCB1EB_RS09870 (WP_045364706.1, 313 aa)
- HisS, Histidyl-tRNA synthetase (COG0124; EC 6.1.1.21): MCB1EB_RS03785 (WP_045362873.1, 440 aa)
- IleS, Isoleucyl-tRNA synthetase (COG0060; EC 6.1.1.5): MCB1EB_RS10390 (WP_045364520.1, 946 aa)
- LeuS, Leucyl-tRNA synthetase (COG0495; EC 6.1.1.4): MCB1EB_RS10260 (WP_045364575.1, 888 aa)
- LysU, Lysyl-tRNA synthetase (class II) (COG1190; EC 6.1.1.6): MCB1EB_RS08565 (WP_045365171.1, 502 aa)
- MetG, Methionyl-tRNA synthetase (COG0143; EC 6.1.1.10): MCB1EB_RS05890 (WP_045365536.1, 556 aa)
- PheS, Phenylalanyl-tRNA synthetase alpha subunit (COG0016; EC 6.1.1.20): MCB1EB_RS08890 (WP_026921278.1, 337 aa)
- PheT, Phenylalanyl-tRNA synthetase beta subunit (COG0072; EC 6.1.1.20): MCB1EB_RS08885 (WP_045365059.1, 809 aa)
- ProS, Prolyl-tRNA synthetase (COG0442; EC 6.1.1.15): MCB1EB_RS09795 (WP_045364728.1, 592 aa)
- SerS, Seryl-tRNA synthetase (COG0172; EC 6.1.1.11): MCB1EB_RS08625 (WP_045365134.1, 433 aa)
- TrpS, Tryptophanyl-tRNA synthetase (COG0180; EC 6.1.1.2): MCB1EB_RS06150 (WP_045365506.1, 400 aa)
- TyrS, Tyrosyl-tRNA synthetase (COG0162; EC 6.1.1.1): MCB1EB_RS09955 (WP_026921411.1, 416 aa)
- ThrS, Threonyl-tRNA synthetase (COG0441; EC 6.1.1.3): MCB1EB_RS08910 (WP_045365052.1, 635 aa)
- ValS, Valyl-tRNA synthetase (COG0525; EC 6.1.1.9): MCB1EB_RS00835 (WP_045366038.1, 946 aa)
Not found in this genome: AsnS (COG0017), GRS1 (COG0423), LysS (COG1384), SepRS (COG2024)

Pathway or system: Aminoacyl-tRNA synthetases.
